AMP biosynthesis via salvage pathway in Micromonospora echinofusca

Class: Purine metabolism. Proteins placed by automatic annotation (unreviewed entries).

Sub-pathway: AMP from ADP
Step 1 of 1: adenylate kinase (EC 2.7.4.3). Genes: adk (GA0070610_0322, A0A1C5G2P0)
  AMP + ATP = 2 ADP [RHEA:12973]

Sub-pathway: AMP from adenine
Step 1 of 1: adenine phosphoribosyltransferase (EC 2.4.2.7). Genes: apt (GA0070610_3547, A0A1C5GDL1)
  AMP + diphosphate = 5-phospho-alpha-D-ribose 1-diphosphate + adenine [RHEA:16609]
